Organism: Methanomethylovorans hollandica DSM 15978. Proteins placed by automatic annotation (unreviewed entries).

Member: glycine hydroxymethyltransferase (EC 2.1.2.1). Genes: glyA (Metho_2321, L0L236)
  (6R)-5,10-methylene-5,6,7,8-tetrahydrofolate + glycine + H2O = (6S)-5,6,7,8-tetrahydrofolate + L-serine [RHEA:15481]
Member: methylenetetrahydrofolate dehydrogenase (NADP(+)) (EC 1.5.1.5); methenyltetrahydrofolate cyclohydrolase (EC 3.5.4.9). Genes: folD (Metho_2320, L0KYF2)
  (6R)-5,10-methylene-5,6,7,8-tetrahydrofolate + NADP(+) = (6R)-5,10-methenyltetrahydrofolate + NADPH [RHEA:22812]
  (6R)-5,10-methenyltetrahydrofolate + H2O = (6R)-10-formyltetrahydrofolate + H(+) [RHEA:23700]
Other members. Genes: Metho_2393 (L0L298)

Pathway: tetrahydrofolate interconversion (one-carbon metabolism) in Methanomethylovorans hollandica DSM 15978.
